UDP-N-acetyl-alpha-D-glucosamine biosynthesis in Pandoraea anhela

Class: Nucleotide-sugar biosynthesis. Proteins placed by automatic annotation (unreviewed entries).

Sub-pathway: UDP-N-acetyl-alpha-D-glucosamine from N-acetyl-alpha-D-glucosamine 1-phosphate
Step 1 of 1: UDP-N-acetylglucosamine diphosphorylase (EC 2.7.7.23); glucosamine-1-phosphate N-acetyltransferase (EC 2.3.1.157). Genes: glmU (PAN31108_00798, A0A5E4SLV4)
  N-acetyl-alpha-D-glucosamine 1-phosphate + UTP + H(+) = UDP-N-acetyl-alpha-D-glucosamine + diphosphate [RHEA:13509]
  alpha-D-glucosamine 1-phosphate + acetyl-CoA = N-acetyl-alpha-D-glucosamine 1-phosphate + CoA + H(+) [RHEA:13725]
